Pathway: Taurine and hypotaurine metabolism - Lacticaseibacillus rhamnosus GG
KEGG pathway lrh00430
Organism: Lacticaseibacillus rhamnosus GG (Prokaryotes > Bacteria > Bacilli > Lacticaseibacillus)
Projected from a reference pathway through KEGG orthologs, so not all of it need apply to this organism.
Class: Metabolism > Metabolism of other amino acids

Phosphate acetyltransferase-acetate kinase pathway, acetyl-CoA => acetate (module M00579, complete in this genome):
1. Acetyl-CoA <=> Acetyl phosphate. Acetyl-CoA + Orthophosphate <=> CoA + Acetyl phosphate (R00230, EC 2.3.1.8). Catalysed by phosphate acetyltransferase: pta (LGG_00959).
2. Acetyl phosphate <=> Acetate. ATP + Acetate <=> ADP + Acetyl phosphate (R00315, EC 2.7.2.1). Catalysed by acetate kinase: ackA (LGG_00190), ackA (LGG_02183).

Modules complete in this genome:
- Phosphate acetyltransferase-acetate kinase pathway, acetyl-CoA => acetate (M00579)
